3-deoxy-D-manno-octulosonate biosynthesis in Geothermobacter ehrlichii

Class: Carbohydrate biosynthesis. Proteins placed by automatic annotation (unreviewed entries).

Sub-pathway: 3-deoxy-D-manno-octulosonate from D-ribulose 5-phosphate
Step 2 of 3: 3-deoxy-8-phosphooctulonate synthase (EC 2.5.1.55). Genes: kdsA (EDC39_10225, A0A5D3WLY2)
  D-arabinose 5-phosphate + phosphoenolpyruvate + H2O = 3-deoxy-alpha-D-manno-2-octulosonate-8-phosphate + phosphate [RHEA:14053]
